A KEGG organism pathway
Organism: Heyndrickxia oleronia (Prokaryotes > Bacteria > Bacilli > Heyndrickxia)
Genes are placed on KEGG's reference pathway by orthology. The organism may not use every step.

## Reaction sequence 1
1. Pyruvate => (S)-2-Acetolactate. (S)-2-Acetolactate + CO2 <=> 2 Pyruvate (R00226, EC 2.2.1.6). Catalysed by acetolactate synthase I/II/III large subunit: I5818_04050, ilvB (I5818_19965), I5818_20005, I5818_22170; acetolactate synthase I/III small subunit: ilvN (I5818_19960).
2. (S)-2-Acetolactate <=> 3-Hydroxy-3-methyl-2-oxobutanoic acid (R05071, EC 1.1.1.86). Catalysed by ketol-acid reductoisomerase: ilvC (I5818_19955).
3. 3-Hydroxy-3-methyl-2-oxobutanoic acid <=> (R)-2,3-Dihydroxy-3-methylbutanoate. (R)-2,3-Dihydroxy-3-methylbutanoate + NADP+ <=> 3-Hydroxy-3-methyl-2-oxobutanoic acid + NADPH + H+ (R04440, EC 1.1.1.86). Catalysed by ketol-acid reductoisomerase: ilvC.
* Alternative to steps 2-3: (S)-2-Acetolactate => (R)-2,3-Dihydroxy-3-methylbutanoate. (R)-2,3-Dihydroxy-3-methylbutanoate + NADP+ <=> (S)-2-Acetolactate + NADPH + H+ (R04439, EC 1.1.1.86). Catalysed by ketol-acid reductoisomerase: ilvC.
4. (R)-2,3-Dihydroxy-3-methylbutanoate => 3-Methyl-2-oxobutanoic acid. (R)-2,3-Dihydroxy-3-methylbutanoate <=> 3-Methyl-2-oxobutanoic acid + H2O (R04441, EC 4.2.1.9). Catalysed by dihydroxy-acid dehydratase: ilvD (I5818_19970).
5. 3-Methyl-2-oxobutanoic acid => L-Valine. L-Valine + 2-Oxoglutarate <=> 3-Methyl-2-oxobutanoic acid + L-Glutamate (R01214, EC 2.6.1.42). Catalysed by branched-chain amino acid aminotransferase: ilvE (I5818_19975), I5818_22610.
6. New starting compound: 2-Oxobutanoate => (S)-2-Aceto-2-hydroxybutanoate. Pyruvate + 2-Oxobutanoate <=> (S)-2-Aceto-2-hydroxybutanoate + CO2 (R08648, EC 2.2.1.6). Catalysed by acetolactate synthase I/II/III large subunit: I5818_04050, ilvB, I5818_20005, I5818_22170; acetolactate synthase I/III small subunit: ilvN.
7. (S)-2-Aceto-2-hydroxybutanoate <=> (R)-3-Hydroxy-3-methyl-2-oxopentanoate (R05069, EC 1.1.1.86). Catalysed by ketol-acid reductoisomerase: ilvC.
8. (R)-3-Hydroxy-3-methyl-2-oxopentanoate <=> (R)-2,3-Dihydroxy-3-methylpentanoate. (R)-2,3-Dihydroxy-3-methylpentanoate + NADP+ <=> (R)-3-Hydroxy-3-methyl-2-oxopentanoate + NADPH + H+ (R05068, EC 1.1.1.86). Catalysed by ketol-acid reductoisomerase: ilvC.
9. (R)-2,3-Dihydroxy-3-methylpentanoate => (S)-3-Methyl-2-oxopentanoic acid. (R)-2,3-Dihydroxy-3-methylpentanoate <=> (S)-3-Methyl-2-oxopentanoic acid + H2O (R05070, EC 4.2.1.9). Catalysed by dihydroxy-acid dehydratase: ilvD.
10. (S)-3-Methyl-2-oxopentanoic acid => L-Isoleucine. L-Isoleucine + 2-Oxoglutarate <=> (S)-3-Methyl-2-oxopentanoic acid + L-Glutamate (R02199, EC 2.6.1.42). Catalysed by branched-chain amino acid aminotransferase: ilvE, I5818_22610.

## Reaction sequence 2
1. 3-Methyl-2-oxobutanoic acid + Acetyl-CoA => alpha-Isopropylmalate. alpha-Isopropylmalate + CoA <=> Acetyl-CoA + 3-Methyl-2-oxobutanoic acid + H2O (R01213, EC 2.3.3.13). Catalysed by 2-isopropylmalate synthase: I5818_19950.
2. alpha-Isopropylmalate <=> (2R,3S)-3-Isopropylmalate. alpha-Isopropylmalate <=> 2-Isopropylmaleate + H2O (R03968, EC 4.2.1.33). Catalysed by 3-isopropylmalate/(R)-2-methylmalate dehydratase large subunit: leuC (I5818_19940); 3-isopropylmalate/(R)-2-methylmalate dehydratase small subunit: leuD (I5818_19935). Then: (2R,3S)-3-Isopropylmalate <=> 2-Isopropylmaleate + H2O (R04001, EC 4.2.1.33). Catalysed by 3-isopropylmalate/(R)-2-methylmalate dehydratase large subunit: leuC; 3-isopropylmalate/(R)-2-methylmalate dehydratase small subunit: leuD.
3. (2R,3S)-3-Isopropylmalate => 4-Methyl-2-oxopentanoate. (2R,3S)-3-Isopropylmalate + NAD+ <=> (2S)-2-Isopropyl-3-oxosuccinate + NADH + H+ (R04426, EC 1.1.1.85). Catalysed by 3-isopropylmalate dehydrogenase: leuB (I5818_19945). Then: 4-Methyl-2-oxopentanoate + CO2 <=> (2S)-2-Isopropyl-3-oxosuccinate (R01652). Non-enzymatic.

## Reaction sequence 3 (genes listed for only part of it)
1. Pyruvate => (R)-2-Methylmalate. Reaction R07399. No gene is listed for this step.
2. (R)-2-Methylmalate => 2-Methylmaleate. (R)-2-Methylmalate <=> 2-Methylmaleate + H2O (R03896, EC 4.2.1.35). Catalysed by 3-isopropylmalate/(R)-2-methylmalate dehydratase large subunit: leuC; 3-isopropylmalate/(R)-2-methylmalate dehydratase small subunit: leuD.
3. 2-Methylmaleate => D-erythro-3-Methylmalate. 2-Methylmaleate + H2O <=> D-erythro-3-Methylmalate (R03898, EC 4.2.1.35). Catalysed by 3-isopropylmalate/(R)-2-methylmalate dehydratase large subunit: leuC; 3-isopropylmalate/(R)-2-methylmalate dehydratase small subunit: leuD.
4. D-erythro-3-Methylmalate => 2-Oxobutanoate. 2-Oxobutanoate + CO2 + NADH + H+ <=> D-erythro-3-Methylmalate + NAD+ (R00994, EC 1.1.1.85). Catalysed by 3-isopropylmalate dehydrogenase: leuB.

## Further reactions
* L-Threonine => 2-Oxobutanoate. L-Threonine <=> 2-Oxobutanoate + Ammonia (R00996, EC 4.3.1.19). Catalysed by threonine dehydratase: ilvA (I5818_12995).
* 3-Methyl-2-oxobutanoic acid => L-Valine. L-Valine + H2O + NAD+ <=> 3-Methyl-2-oxobutanoic acid + Ammonia + NADH + H+ (R01434, EC 1.4.1.9). Catalysed by leucine dehydrogenase: I5818_09745.
* (S)-3-Methyl-2-oxopentanoic acid => L-Isoleucine. L-Isoleucine + NAD+ + H2O <=> (S)-3-Methyl-2-oxopentanoic acid + Ammonia + NADH + H+ (R02196, EC 1.4.1.9). Catalysed by leucine dehydrogenase: I5818_09745.
* L-Leucine <=> 4-Methyl-2-oxopentanoate. L-Leucine + H2O + NAD+ <=> 4-Methyl-2-oxopentanoate + Ammonia + NADH + H+ (R01088, EC 1.4.1.9). Catalysed by leucine dehydrogenase: I5818_09745.
* L-Leucine <=> 4-Methyl-2-oxopentanoate. L-Leucine + 2-Oxoglutarate <=> 4-Methyl-2-oxopentanoate + L-Glutamate (R01090, EC 2.6.1.42). Catalysed by branched-chain amino acid aminotransferase: ilvE, I5818_22610.

Name of this pathway: Valine, leucine and isoleucine biosynthesis - Heyndrickxia oleronia
KEGG pathway bou00290
Class: Metabolism > Amino acid metabolism

## Modules complete in this genome
* Valine/isoleucine biosynthesis, pyruvate => valine / 2-oxobutanoate => isoleucine (M00019)
* Isoleucine biosynthesis, threonine => 2-oxobutanoate => isoleucine (M00570)
* Leucine biosynthesis, 2-oxoisovalerate => 2-oxoisocaproate (M00432)
